Protein biosynthesis > organelle machinery > mitochondrial ribosome > small ribosomal subunit proteome > component mtRPS15
Brassica napus, MapMan bin assignment (PLAZA 5.0)

Identifier: 17.7.1.2.13
Parent bin: Protein biosynthesis > organelle machinery > mitochondrial ribosome > small ribosomal subunit proteome

Genes assigned to this bin (8):
- C08p44760
- C05p14060
- A06p11880
- A09p61160
- C02p37040
- C06p53910
- A07p45080
- A02p23300
